Ligand: Slamf1
Organism: Rattus norvegicus

Receptors in cell-cell communication lists:
Slamf1: listed by ConnectomeDB2025; inferred from the human pair; PMID 25799045, 30058241